One subsystem of EMBL GEMs Chlorogloeopsis fritschii PCC 6912, a genome-scale metabolic model of Chlorogloeopsis fritschii PCC 6912: 13 reactions and 14 genes.
The model file names no subsystems; reactions are grouped by the subsystem or pathway that their identifiers have in BiGG, VMH, KEGG or MetaCyc, so a group may be only a fragment of its pathway.

- 2-Amino-4-hydroxy-6-(erythro-1,2,3-trihydroxypropyl)dihydropteridine triphosphate + 3 H2O -> Dihydroneopterin + 2 H+ + 3 Phosphate in the cytosol. Alkaline phosphatase  Dihydroneopterin (EC 3.1.3.1), encoded by WP_016877081.1.
- Glycolaldehyde + H2O + NAD+ -> Glycolate + 2 H+ + NADH in the cytosol. Glycolaldehyde dehydrogenase (EC 1.2.1.21), encoded by WP_016873136.1 or WP_016874813.1 or WP_016878575.1.
- ATP + 2 Amino 4 hydroxy 6 hydroxymethyl 7 8 dihydropteridine -> AMP + H+ + 2 Amino 4 hydroxy 6 hydroxymethyl 7 8 dihydropteridine diphosphate in the cytosol. 2-amino-4-hydroxy-6-hydroxymethyldihydropteridine diphosphokinase, encoded by WP_016879055.1.
- 4-Aminobenzoate + 2 Amino 4 hydroxy 6 hydroxymethyl 7 8 dihydropteridine diphosphate -> Dihydropteroate + Diphosphate in the cytosol. Dihydropteroate synthase (EC 2.5.1.15), encoded by WP_016879055.1.
- 5-Formyltetrahydrofolate + H+ -> H2O + 5,10-Methenyltetrahydrofolate in the cytosol. Aminomethyltransferase (EC 2.1.2.10), encoded by WP_016874719.1 or WP_016878236.1.
- H2O + 5,10-Methenyltetrahydrofolate <-> 10-Formyltetrahydrofolate + H+ in the cytosol. Methenyltetrahydrofolate cyclohydrolase (EC 3.5.4.9), encoded by WP_016875702.1.
- 10-Formyltetrahydrofolate + H2O -> Formate + H+ + 5,6,7,8-Tetrahydrofolate in the cytosol. Formyltetrahydrofolate deformylase (EC 3.5.1.10), encoded by WP_016874400.1.
- Glycine + NAD+ + 5,6,7,8-Tetrahydrofolate -> CO2 + 5,10-Methylenetetrahydrofolate + NADH + Ammonium in the cytosol. Glycine Cleavage System (EC 2.1.2.10), encoded by WP_016874717.1 and WP_016874718.1 and WP_016874719.1 and WP_016876885.1.
- 5,10-Methylenetetrahydrofolate + NADP+ <-> 5,10-Methenyltetrahydrofolate + NADPH in the cytosol. Methylenetetrahydrofolate dehydrogenase (NADP) (EC 1.5.1.5), encoded by WP_016875702.1.
- H2O + 5,10-Methenyltetrahydrofolate -> 5-Formyltetrahydrofolate + H+ in the cytosol. Tetrahydrofolate aminomethyltransferase (EC 2.1.2.10), no gene assigned.
- 5-Formyltetrahydrofolate + ATP -> ADP + 5,10-Methenyltetrahydrofolate + Phosphate in the cytosol. 5 formethyltetrahydrofolate cyclo ligase (EC 6.3.3.2), encoded by WP_016878236.1.
- 5,10-Methylenetetrahydrofolate + NAD+ -> 5,10-Methenyltetrahydrofolate + NADH in the cytosol. Methylenetetrahydrofolate dehydrogenase  NAD (EC 1.5.1.15), encoded by WP_016874919.1.
- 2 H+ + 5,10-Methylenetetrahydrofolate + NADPH -> 5-Methyltetrahydrofolate + NADP+ in the cytosol. 5 10 methylenetetrahydrofolatereductase  NADPH (EC 1.5.1.20), encoded by WP_016873634.1.

Genes: WP_016877081.1, WP_016879055.1, WP_016874719.1, WP_016878236.1, WP_016874400.1, WP_016873136.1, WP_016874813.1, WP_016878575.1, WP_016874717.1, WP_016874718.1, WP_016876885.1, WP_016875702.1, WP_016874919.1, WP_016873634.1

Subsystem: Folate Metabolism